MapMan bin: RNA processing > RNA 5'-end capping > CBP80-CBP20 mRNA Cap-Binding complex (CBC) > component CBP20
Species: Setaria italica
Database: MapMan bin assignment (PLAZA 5.0)
Identifier: 16.1.3.2
Parent bin: RNA processing > RNA 5'-end capping > CBP80-CBP20 mRNA Cap-Binding complex (CBC)

Genes assigned to this bin (1):
- Seita.1G230600
